Glycolysis in senescence
Organism: Canis familiaris. WikiPathways WP5049.
This pathway was inferred from Homo sapiens pathway WP5049.gpml (WP5049_r141824) with a 91.0% conversion rate.
Classified as: cellular senescence pathway; glycolysis pathway; classic metabolic pathway

Glycolysis appears to be upregulated in most senescent phenotypes. This is hypothesized to match with the increased need for proteins and lipids needed for senescence-associated events such as extracellular secretions (SASP) and cell enlargement (Wiley & Campisi, 2016). It is also supposed to cause an increase in NF-κB signalling and cause inflammatory cascades associated with senescence. Glycolysis is also responsible for increased lactate production by producing pyruvate, along with several other mechanisms including upregulated lactate dehydrogenase (LDHA), pyruvate kinase (PKM), serinolysis and glutaminolysis. Pyruvate kinase (PKM) is responsible for the last conversion step of glycolysis, producing pyruvate. The enzyme is upregulated in replicative senescence and leads to increased TCA activity and oxygen consumption rate (Sabbatinelli et al., 2019). Findings were similar in another study on oncogene-induced senescence (OIS) (Dörr et al., 2013). PKM is also thought to increase lactate production indirectly (Zwerschke et al., 2003). In parallel, lactate dehydrogenase (LDHA) is also upregulated, which leads to this increase in lactate levels in senescent cells. Senescence induced by oncogenes also has an impact on serinolysis and glutaminolysis. These are processes in which serine and glutamine are consumed to produce energy. They usually take place in tumour cells as an alternative source of energy, and produce lactate (among others) as a by-product. It has been found that both processes are increased in OIS, and lead to increases in lactate levels (Mazurek et al., 2001). Such increased levels of lactate lead to several events associated with senescence, such as tumorigenesis, wound healing and evasion from immune responses (Nacarelli & Sell, 2017). 

The upregulation of several glycolytic enzymes seems to mediate increased glycolysis in various types of induced senescence. Depending on the stimulus, various proteins and genes influence glycolytic rates. For example, in irradiation-induced senescence, this effect seems to be mediated by AMPK activation and NF-kB signalling (Nacarelli & Sell, 2017). Similarly, in OIS, the retinoblastoma protein appears to upregulate glycolytic genes (Nacarelli & Sell, 2017). The very important p53 is known to be a central mediator of senescence, due to its role in cell cycle regulation. It has been found to negatively affect glycolysis (Gu et al., 2018). However it also has an indirect positive effect on it, by activating G6PDH in stressed cells (Jiang et al., 2011). TP53 is therefore thought to have a regulatory role on glycolysis and is interesting in the context of senescence.

While most glycolytic enzymes are upregulated (Zwerschke et al., 2003), GAPDH seems to decrease. This may partially be explained by the sensitivity of the enzyme to oxidative stress.

How the pathway is wired (the order is not curated; it follows the arrows of the diagram):
1. (Enolase, ALDOC, HK1, PGM, PGK1, Pyruvate kinase) stimulates [Glycolysis]
2. [Glycolysis] stimulates [TCA cycle]
3. [Glycolysis] stimulates [NF-kB signaling]
4. [Glycolysis] stimulates Pyruvate (stimulated by PKM)
5. [Glycolysis] stimulates (Lipids, Proteins) (Increased glycolysis is needed to match the demand for lipids and proteins due to the senescent phenotype)
6. [NF-kB signaling] stimulates [Glycolysis]
7. [NF-kB signaling] stimulates Inflammatory signaling cascade
8. Pyruvate stimulates Lactate (catalysed by LDHA)
9. Lactate stimulates Acidification of cellular environment
10. Acidification of cellular environment stimulates Wound healing; Tumorigenesis; Evading immune response (PMID 27591812)
11. (Lipids, Proteins) stimulates [Senescence-associated secretory phenotype (SASP)] (PMID 27304503)
12. [Oncogene induced senescence] stimulates PKM (Findings similar to those of replicative senescence were seen with OIS regarding PKM, OCR and TCA activation; PMID 23945590)
13. [Oncogene induced senescence] stimulates RB1 (PMID 27591812)
14. PKM stimulates Oxygen consumption rate
15. PKM stimulates [TCA cycle]
16. PKM stimulates Lactate (PMID 12943534)
17. RB1 stimulates [Glycolysis]
18. [Oxidative stress] inhibits GAPDH (GAPDH is sensitive to oxidative stress, and that may explain why this glycolytic enzyme is downregulated instead of upregulated)
19. GAPDH stimulates [Glycolysis]
20. Replicative senescence stimulates PKM (In replicative senescence, PKM1 and PKM2 were upregulated; PMID 31920721)
21. Irradiation stimulates PRKAA1 (PMID 27591812)
22. PRKAA1 stimulates [NF-kB signaling]
23. TP53 inhibits [Glycolysis] (PMID 29362483)
24. TP53 stimulates G6PD (stimulated by Stress; PMID 21336310)
25. G6PD stimulates [Glycolysis]
26. (Glutamine, Serine) is converted to Lactate (stimulated by [Oncogene induced senescence]; PMID 11687968)

Members (12): Enolase, ALDOC, RB1, HK1, G6PD, LDHA, PRKAA1, PGK1, TP53, GAPDH, PKM, Pyruvate kinase

Compounds: Lactate (CHEBI:24996), Pyruvate (CHEBI:15361), Glutamine (CHEBI:28300), PGM (CHEBI:33365), Lipids (CHEBI:18059), Serine (CHEBI:17822), Proteins (CHEBI:36080)

Linked pathways: Oxidative stress; Oncogene induced senescence; TCA cycle; Senescence-associated secretory phenotype (SASP); NF-kB signaling; Glycolysis
Diagram labels: Cell enlargement
References:
- Jiang P et al. (2011) p53 regulates biosynthesis through direct inactivation of glucose-6-phosphate dehydrogenase. Nat Cell Biol. PMID 21336310
- Sabbatinelli J et al. (2019) Where Metabolism Meets Senescence: Focus on Endothelial Cells. Front Physiol. PMID 31920721
- Wiley CD et al. (2016) From Ancient Pathways to Aging Cells-Connecting Metabolism and Cellular Senescence. Cell Metab. PMID 27304503
- Birgit Veldman (2020) Metabolic hallmarks of cellular senescence: highlighting the role of intracellular pathways in various senescent phenotypes Unpublished. NA NA
- Mazurek S et al. (2001) Metabolic cooperation between different oncogenes during cell transformation: interaction between activated ras and HPV-16 E7. Oncogene. PMID 11687968
- Dörr JR et al. (2013) Synthetic lethal metabolic targeting of cellular senescence in cancer therapy. Nature. PMID 23945590
- Gu J et al. (2018) Inhibition of p53 prevents diabetic cardiomyopathy by preventing early-stage apoptosis and cell senescence, reduced glycolysis, and impaired angiogenesis. Cell Death Dis. PMID 29362483
- Zwerschke W et al. (2003) Metabolic analysis of senescent human fibroblasts reveals a role for AMP in cellular senescence. Biochem J. PMID 12943534
- Nacarelli T et al. (2017) Targeting metabolism in cellular senescence, a role for intervention https://doi.org/10.1016/j.mce.2016.08.049. PMID 27591812